(S)-allantoin degradation in Psychrobacter nivimaris

Class: Nitrogen metabolism. Proteins placed by automatic annotation (unreviewed entries).

Sub-pathway: (S)-ureidoglycolate from allantoate (aminidohydrolase route)
Step 1 of 1: allantoicase (EC 3.5.3.4). Genes: alc (FQV37_629, A0A6N7C0M2)
  allantoate + H2O = (S)-ureidoglycolate + urea [RHEA:11016]
